# DNA replication - Bordetella sp. H567
KEGG pathway boh03030
Organism: Bordetella sp. H567 (Prokaryotes > Bacteria > Betaproteobacteria > Bordetella)
Derived from the reference map by orthology, which does not show that the pathway is active here.
Class: Genetic Information Processing > Replication and repair

Genes:
  AKI39_03540: DNA polymerase III subunit epsilon [K02342; EC 2.7.7.7]
  dnaE (AKI39_16235): DNA polymerase III subunit alpha [K02337; EC 2.7.7.7]
  AKI39_05965: DNA polymerase III subunit gamma/tau [K02343; EC 2.7.7.7]
  AKI39_14015: DNA polymerase III subunit delta' [K02341; EC 2.7.7.7]
  AKI39_08055: DNA polymerase III subunit delta [K02340; EC 2.7.7.7]
  AKI39_07785: DNA polymerase III subunit chi [K02339; EC 2.7.7.7]
  AKI39_00010: DNA polymerase III subunit beta [K02338; EC 2.7.7.7]
  AKI39_16550: DNA helicase [K02314; EC 5.6.2.3]
  AKI39_08630: DNA primase [K02316; EC 2.7.7.101]
  AKI39_24195: single-stranded DNA-binding protein [K03111]
  rnhA (AKI39_03535): ribonuclease H [K03469; EC 3.1.26.4]
  rnhB (AKI39_10820): ribonuclease HII [K03470; EC 3.1.26.4]
  AKI39_16640: DNA polymerase I [K02335; EC 2.7.7.7]
  ligA (AKI39_17840): aromatic ring-opening dioxygenase LigA [K01972; EC 6.5.1.2]
